A KEGG organism pathway
Organism: Pseudomonas inefficax (Prokaryotes > Bacteria > other Gammaproteobacteria > Pseudomonas)
Genes are placed on KEGG's reference pathway by orthology. The organism may not use every step.
Only part of this genome's gene assignments is listed here.

Interactions and regulation (reference wiring, genes placed by orthology)
- Key: -> activation, -| inhibition, => induced expression, =| repressed expression, --- binding, -+- dissociation, ..> indirect effect, -/- lost interaction, ... state change.
- Orthophosphate is linked to phoR (relation type not given)
- phoR -> phoB (phosphorylation)
- Copper is linked to RIN61_15960 [cusS] (relation type not given)
- Nitrogen is linked to glnL (relation type not given)
- glnL -> ntrC (phosphorylation)
- RIN61_09695 [pilI] -> pilH (phosphorylation)
- RIN61_14835 [mcp]/RIN61_22515 [mcp]/RIN61_24040 [mcp] -> RIN61_01355 [cheB] (phosphorylation)
- RIN61_01355 [cheB] -| RIN61_14835 [mcp]/RIN61_22515 [mcp]/RIN61_24040 [mcp] (demethylation)
- RIN61_17230 [wspB] -> wspR; wspF (phosphorylation)
- wspR is linked to 3',5'-Cyclic diGMP (relation type not given)
- RIN61_18870 [sagS] -> RIN61_03765 [hptB] (phosphorylation)
- flgM -| fliA

Genes
- ccoN (RIN61_03265): cytochrome c oxidase cbb3-type subunit I [K00404; EC 7.1.1.9]
- ccoN (RIN61_03285): cytochrome c oxidase cbb3-type subunit I [K00404; EC 7.1.1.9]
- ccoO (RIN61_03270): cytochrome c oxidase cbb3-type subunit II [K00405]
- ccoO (RIN61_03290): cytochrome c oxidase cbb3-type subunit II [K00405]
- ccoP (RIN61_03280): cytochrome c oxidase cbb3-type subunit III [K00406]
- ccoP (RIN61_03300): cytochrome c oxidase cbb3-type subunit III [K00406]
- petA (RIN61_06955): ubiquinol-cytochrome c reductase iron-sulfur subunit [K00411; EC 7.1.1.8]
- RIN61_06950: cytochrome bc complex cytochrome b subunit [K00412]
- cydB (RIN61_07510): cytochrome bd ubiquinol oxidase subunit II [K00426; EC 7.1.1.7]
- RIN61_01330: acetyl-CoA C-acyltransferase family protein [K00626; EC 2.3.1.9]
- RIN61_07435: acetyl-CoA C-acetyltransferase [K00626; EC 2.3.1.9]
- RIN61_14825: acetyl-CoA C-acetyltransferase [K00626; EC 2.3.1.9]
- RIN61_20465: acetyl-CoA C-acyltransferase [K00626; EC 2.3.1.9]
- glsB (RIN61_21655): glutaminase [K01425; EC 3.5.1.2]
- ampC (RIN61_24405): beta-lactamase class C [K01467; EC 3.5.2.6]
- kdpF (RIN61_02910): potassium-transporting ATPase KdpF subunit [K01545]
- kdpA (RIN61_02905): potassium-transporting ATPase potassium-binding subunit [K01546]
- kdpB (RIN61_02900): potassium-transporting ATPase ATP-binding subunit [K01547; EC 7.2.2.6]
- kdpC (RIN61_02895): potassium-transporting ATPase KdpC subunit [K01548]
- wecB (RIN61_18555): UDP-N-acetylglucosamine 2-epimerase (non-hydrolysing) [K01791; EC 5.1.3.14]
- wecB (RIN61_18565): UDP-N-acetylglucosamine 2-epimerase (non-hydrolysing) [K01791; EC 5.1.3.14]
- cpaB (RIN61_06280): pilus assembly protein CpaB [K02279]
- dnaA (RIN61_11810): chromosomal replication initiator protein [K02313]
- flgM (RIN61_03980): negative regulator of flagellin synthesis FlgM [K02398]
- fliA (RIN61_03700): RNA polymerase sigma factor FliA [K02405]
- RIN61_03850: flagellin domain-containing protein [K02406]
- wecC (RIN61_18550): UDP-N-acetyl-D-mannosaminuronic acid dehydrogenase [K02472; EC 1.1.1.336]
- RIN61_03675: flagellar motor protein [K02556]
- RIN61_06295: Flp family type IVb pilin [K02651]
- pilH (RIN61_09700): twitching motility two-component system response regulator PilH [K02658]
- RIN61_09695: chemotaxis protein CheW [K02659]
- RIN61_14835: methyl-accepting chemotaxis protein [K03406]
- RIN61_22515: methyl-accepting chemotaxis protein [K03406]
- RIN61_24040: methyl-accepting chemotaxis protein [K03406]
- RIN61_01355: chemotaxis protein CheB [K03412; EC 3.1.1.61, 3.5.1.44]
- csrA (RIN61_01775): carbon storage regulator [K03563]
- csrA (RIN61_04075): carbon storage regulator [K03563]
- csrA (RIN61_18260): carbon storage regulator [K03563]
- RIN61_09680: chemotaxis protein CheW [K06598]
- uraH (RIN61_03430): 5-hydroxyisourate hydrolase [K07127; EC 3.5.2.17]
- msrP (RIN61_07710): methionine sulfoxide reductase catalytic subunit [K07147; EC 1.8.-.-]
- RIN61_00610: FecR domain-containing protein [K07165]
- RIN61_12435: FecR family protein [K07165]
- RIN61_15470: FecR domain-containing protein [K07165]
- phoR (RIN61_11470): two-component system, OmpR family, phosphate regulon sensor histidine kinase PhoR [K07636; EC 2.7.13.3]
- RIN61_15960: heavy metal sensor histidine kinase [K07644; EC 2.7.13.3]
- phoB (RIN61_11465): two-component system, OmpR family, phosphate regulon response regulator PhoB [K07657]
- ompR (RIN61_13005): two-component system, OmpR family, phosphate regulon response regulator OmpR [K07659]
- glnL (RIN61_09985): two-component system, NtrC family, nitrogen regulation sensor histidine kinase GlnL [K07708; EC 2.7.13.3]
- ntrC (RIN61_09990): two-component system, NtrC family, nitrogen regulation response regulator GlnG [K07712]
- RIN61_06165: tripartite tricarboxylate transporter TctB family protein [K07794]
- RIN61_05945: amino acid ABC transporter ATP-binding protein [K10004; EC 7.4.2.1]
- crp (RIN61_13945): CRP/FNR family transcriptional regulator, cyclic AMP receptor protein [K10914]
- fleQ (RIN61_03825): sigma-54 dependent transcriptional regulator, flagellar regulatory protein [K10941]
- dctA (RIN61_02525): C4-dicarboxylate transporter DctA [K11103]
- algB (RIN61_12250): two-component system, NtrC family, response regulator AlgB [K11384]
- wspR (RIN61_17255): two-component system, chemotaxis family, response regulator WspR [K11444; EC 2.7.7.65]
- RIN61_09345: TolC family outer membrane protein [K12340]
- RIN61_17230: chemotaxis protein CheW [K13488]
- wspF (RIN61_17250): two-component system, chemotaxis family, response regulator WspF [K13491; EC 3.1.1.61]
- mprF (RIN61_05125): phosphatidylglycerol lysyltransferase [K14205; EC 2.3.2.3]
- msrQ (RIN61_07705): methionine sulfoxide reductase heme-binding subunit [K17247]
- RIN61_18870: response regulator [K20973; EC 2.7.13.3]
- RIN61_03765: Hpt domain-containing protein [K20976]
- RIN61_19045: low molecular weight protein-tyrosine-phosphatase [K25307; EC 3.1.3.48]

Name of this pathway: Two-component system - Pseudomonas inefficax
KEGG pathway pix02020
Class: Environmental Information Processing > Signal transduction

Two-component signal transduction systems enable bacteria to sense, respond, and adapt to changes in their environment or in their intracellular state. Each two-component system consists of a sensor protein-histidine kinase (HK) and a response regulator (RR). In the prototypical two-component pathway, the sensor HK phosphorylates its own conserved His residue in response to a signal(s) in the environment. Subsequently, the phosphoryl group of HK is transferred onto a specific Asp residue on the RR. The activated RR can then effect changes in cellular physiology, often by regulating gene expression. Two-component pathways thus often enable cells to sense and respond to stimuli by inducing changes in transcription.
